Organism: Solanum tuberosum
Source: MapMan bin assignment (Mercator4 v7, UniTato)

Genes assigned to this bin (2):
- Soltu.DM.08G024620
- Soltu.DM.08G024630

MapMan bin: 5 > 1 > 9 > 1 > 4
Identifier: 5.1.9.1.4
Parent bin: Lipid metabolism > fatty acid metabolism > fatty acid degradation > peroxisomal beta-oxidation
